Pathway: Galactose metabolism - Edwardsiella sp. LADL05-105
KEGG pathway edl00052
Organism: Edwardsiella sp. LADL05-105 (Prokaryotes > Bacteria > Enterobacteria > Edwardsiella)
The steps and any description are KEGG's general ones. This genome's genes are matched to them by orthology.
Class: Metabolism > Carbohydrate metabolism

Galactose degradation, Leloir pathway, galactose => alpha-D-glucose-1P (module M00632, complete in this genome)
Step 1: D-Galactose <=> alpha-D-Galactose (R10619, EC 5.1.3.3). Catalysed by aldose 1-epimerase: AAZ33_01385, AAZ33_13475, galM (AAZ33_13550).
Step 2: alpha-D-Galactose => alpha-D-Galactose 1-phosphate. ATP + alpha-D-Galactose <=> ADP + alpha-D-Galactose 1-phosphate (R01092, EC 2.7.1.6). Catalysed by galactokinase: galK (AAZ33_13545).
Step 3: alpha-D-Galactose 1-phosphate + UDP-glucose <=> UDP-alpha-D-galactose + D-Glucose 1-phosphate. UDP-glucose + alpha-D-Galactose 1-phosphate <=> D-Glucose 1-phosphate + UDP-alpha-D-galactose (R00955, EC 2.7.7.12). Catalysed by UDPglucose--hexose-1-phosphate uridylyltransferase: galT (AAZ33_13540).
Step 4: UDP-alpha-D-galactose <=> UDP-glucose. UDP-glucose <=> UDP-alpha-D-galactose (R00291, EC 5.1.3.2). Catalysed by UDP-glucose 4-epimerase: galE (AAZ33_06195), galE (AAZ33_13535).

Further reactions
D-Tagatose 6-phosphate <=> D-Tagatose 1,6-bisphosphate. D-Tagatose 6-phosphate + ATP <=> D-Tagatose 1,6-bisphosphate + ADP (R03236, EC 2.7.1.11). Catalysed by 6-phosphofructokinase 1: pfkA (AAZ33_17865); 6-phosphofructokinase 2: pfkB (AAZ33_09310).
D-Tagatose 1,6-bisphosphate <=> Glycerone phosphate + D-Glyceraldehyde 3-phosphate (R01069, EC 4.1.2.40). Catalysed by tagatose 1,6-diphosphate aldolase GatY/KbaY: AAZ33_13345; D-tagatose-1,6-bisphosphate aldolase subunit GatZ/KbaZ: kbaZ (AAZ33_13400).
D-Tagatose 6-phosphate <=> D-Tagatose 1,6-bisphosphate. CTP + D-Tagatose 6-phosphate <=> CDP + D-Tagatose 1,6-bisphosphate (R03237, EC 2.7.1.11). Catalysed by 6-phosphofructokinase 1: pfkA; 6-phosphofructokinase 2: pfkB.
D-Tagatose 6-phosphate <=> D-Tagatose 1,6-bisphosphate. UTP + D-Tagatose 6-phosphate <=> UDP + D-Tagatose 1,6-bisphosphate (R03238, EC 2.7.1.11). Catalysed by 6-phosphofructokinase 1: pfkA; 6-phosphofructokinase 2: pfkB.
D-Tagatose 6-phosphate <=> D-Tagatose 1,6-bisphosphate. ITP + D-Tagatose 6-phosphate <=> IDP + D-Tagatose 1,6-bisphosphate (R03239, EC 2.7.1.11). Catalysed by 6-phosphofructokinase 1: pfkA; 6-phosphofructokinase 2: pfkB.
D-Galactose <=> D-Tagatose (R13545, EC 5.3.1.4). Catalysed by L-arabinose isomerase: araA (AAZ33_07320).
alpha-D-Glucose <=> alpha-D-Glucose 6-phosphate. ATP + alpha-D-Glucose <=> ADP + alpha-D-Glucose 6-phosphate (R01786, EC 2.7.1.2). Catalysed by glucokinase: glk (AAZ33_04280), glk (AAZ33_05985).
alpha-D-Galactosyl-(1->3)-1D-myo-inositol <=> D-Galactose + myo-Inositol. alpha-D-Galactosyl-(1->3)-1D-myo-inositol + H2O <=> myo-Inositol + D-Galactose (R01194, EC 3.2.1.22). Catalysed by alpha-galactosidase: AAZ33_09820, AAZ33_15940.
Raffinose => Sucrose. Raffinose + H2O <=> D-Galactose + Sucrose (R01103, EC 3.2.1.22). Catalysed by alpha-galactosidase: AAZ33_09820, AAZ33_15940.
Sucrose => D-Glucose + D-Fructose. Sucrose + H2O <=> D-Fructose + D-Glucose (R00801, EC 3.2.1.20). Catalysed by alpha-glucosidase: malZ (AAZ33_05040).
Melibiose => D-Galactose + D-Glucose. Melibiose + H2O <=> D-Galactose + D-Glucose (R01101, EC 3.2.1.22). Catalysed by alpha-galactosidase: AAZ33_09820, AAZ33_15940.
Stachyose => D-Galactose + Raffinose. Stachyose + H2O <=> Raffinose + D-Galactose (R03634, EC 3.2.1.22). Catalysed by alpha-galactosidase: AAZ33_09820, AAZ33_15940.
D-Gal alpha 1->6D-Gal alpha 1->6D-Glucose => Melibiose + D-Galactose. D-Gal alpha 1->6D-Gal alpha 1->6D-Glucose + H2O <=> D-Galactose + Melibiose (R05549, EC 3.2.1.22). Catalysed by alpha-galactosidase: AAZ33_09820, AAZ33_15940.
D-Glucose 1-phosphate <=> UDP-glucose. UTP + D-Glucose 1-phosphate <=> Diphosphate + UDP-glucose (R00289, EC 2.7.7.9). Catalysed by UTP--glucose-1-phosphate uridylyltransferase: AAZ33_06190, galU (AAZ33_07805).
D-Glucose 1-phosphate <=> alpha-D-Glucose 6-phosphate (R00959, EC 5.4.2.2). Catalysed by phosphoglucomutase: pgm (AAZ33_13775).
3-beta-D-Galactosyl-sn-glycerol <=> Glycerol + D-Galactose. 3-beta-D-Galactosyl-sn-glycerol + H2O <=> D-Galactose + Glycerol (R01104, EC 3.2.1.22). Catalysed by alpha-galactosidase: AAZ33_09820, AAZ33_15940.
Epimelibiose <=> D-Mannose + D-Galactose. Epimelibiose + H2O <=> D-Mannose + D-Galactose (R01329, EC 3.2.1.22). Catalysed by alpha-galactosidase: AAZ33_09820, AAZ33_15940.
Melibiitol <=> D-Sorbitol + D-Galactose. Melibiitol + H2O <=> D-Sorbitol + D-Galactose (R02926, EC 3.2.1.22). Catalysed by alpha-galactosidase: AAZ33_09820, AAZ33_15940.
N-Acetyl-D-galactosamine => N-Acetyl-D-galactosamine 6-phosphate. N-Acetyl-D-galactosamine + Protein N(pi)-phospho-L-histidine <=> N-Acetyl-D-galactosamine 6-phosphate + Protein histidine (R08366, EC 2.7.1.-). Catalysed by N-acetylgalactosamine PTS system EIIA component: AAZ33_13375; N-acetylgalactosamine PTS system EIIB component: agaV (AAZ33_03215), AAZ33_13390; N-acetylgalactosamine PTS system EIIC component: AAZ33_03220, AAZ33_13385; N-acetylgalactosamine PTS system EIID component: AAZ33_03225, AAZ33_13380.
N-Acetyl-D-galactosamine 6-phosphate => D-Galactosamine 6-phosphate. N-Acetyl-D-galactosamine 6-phosphate + H2O <=> D-Galactosamine 6-phosphate + Acetate (R05168, EC 3.5.1.-). Catalysed by N-acetylgalactosamine-6-phosphate deacetylase: nagA (AAZ33_13370).
D-Galactosamine => D-Galactosamine 6-phosphate. D-Galactosamine + Protein N(pi)-phospho-L-histidine <=> D-Galactosamine 6-phosphate + Protein histidine (R08367, EC 2.7.1.-). Catalysed by N-acetylgalactosamine PTS system EIIA component: AAZ33_13375.

Modules complete in this genome
Galactose degradation, Leloir pathway, galactose => alpha-D-glucose-1P (M00632)
UDP-Gal biosynthesis, Gal => UDP-Gal (M00554)
